Lanosterol biosynthesis in [Emmonsia] crescens

Class: Terpene metabolism. Proteins placed by automatic annotation (unreviewed entries).

Sub-pathway: lanosterol from farnesyl diphosphate
Step 1 of 3: squalene synthase (EC 2.5.1.21). Genes: GX50_05234 (A0A2B7ZFJ7)
  2 (2E,6E)-farnesyl diphosphate + NADH + H(+) = squalene + 2 diphosphate + NAD(+) [RHEA:32299]
  2 (2E,6E)-farnesyl diphosphate + NADPH + H(+) = squalene + 2 diphosphate + NADP(+) [RHEA:32295]
Step 2 of 3: squalene monooxygenase (EC 1.14.14.17). Genes: GX50_07662 (A0A2B7YZP8)
  squalene + reduced [NADPH--hemoprotein reductase] + O2 = (S)-2,3-epoxysqualene + oxidized [NADPH--hemoprotein reductase] + H2O + H(+) [RHEA:25282]
